Organism: Chenopodium quinoa
Source: MapMan bin assignment (PLAZA 5.0)

Genes assigned to this bin (2):
- AUR62041617
- LOC110706070 (dihydropyrimidine dehydrogenase (NADP(+)), chloroplastic-like)

MapMan bin: Nucleotide metabolism > pyrimidines > catabolism > dihydropyrimidine dehydrogenase (PYD1)
Identifier: 6.2.4.3
Parent bin: Nucleotide metabolism > pyrimidines > catabolism
